Organism: Halopiger xanaduensis SH-6. Proteins placed by automatic annotation (unreviewed entries).

Sub-pathway: 5-amino-1-(5-phospho-D-ribosyl)imidazole from N(2)-formyl-N(1)-(5-phospho-D-ribosyl)glycinamide
Step 1 of 2: phosphoribosylformylglycinamidine synthase (EC 6.3.5.3). Genes: purS (Halxa_1704, F8D4K7), purL (Halxa_3263, F8D7F5)
  N(2)-formyl-N(1)-(5-phospho-beta-D-ribosyl)glycinamide + L-glutamine + ATP + H2O = 2-formamido-N(1)-(5-O-phospho-beta-D-ribosyl)acetamidine + L-glutamate + ADP + phosphate + H(+) [RHEA:17129]
Step 1 of 2: phosphoribosylformylglycinamidine synthase (EC 6.3.5.3); glutaminase (EC 3.5.1.2). Genes: purQ (Halxa_1705, F8D4K8)
  N(2)-formyl-N(1)-(5-phospho-beta-D-ribosyl)glycinamide + L-glutamine + ATP + H2O = 2-formamido-N(1)-(5-O-phospho-beta-D-ribosyl)acetamidine + L-glutamate + ADP + phosphate + H(+) [RHEA:17129]
  L-glutamine + H2O = L-glutamate + NH4(+) [RHEA:15889]
Step 2 of 2: phosphoribosylformylglycinamidine cyclo-ligase (EC 6.3.3.1). Genes: purM (Halxa_3226, F8D7C1)
  2-formamido-N(1)-(5-O-phospho-beta-D-ribosyl)acetamidine + ATP = 5-amino-1-(5-phospho-beta-D-ribosyl)imidazole + ADP + phosphate + H(+) [RHEA:23032]

Sub-pathway: 5-amino-1-(5-phospho-D-ribosyl)imidazole-4-carboxylate from 5-amino-1-(5-phospho-D-ribosyl)imidazole (N5-CAIR route)
Step 1 of 2: 5-(carboxyamino)imidazole ribonucleotide synthase (EC 6.3.4.18). Genes: purK (Halxa_3834, F8DCX1)
  5-amino-1-(5-phospho-beta-D-ribosyl)imidazole + hydrogencarbonate + ATP = 5-carboxyamino-1-(5-phospho-D-ribosyl)imidazole + ADP + phosphate + 2 H(+) [RHEA:19317]
Step 2 of 2: 5-(carboxyamino)imidazole ribonucleotide mutase (EC 5.4.99.18). Genes: purE (Halxa_3835, F8DCX2)
  5-carboxyamino-1-(5-phospho-D-ribosyl)imidazole + H(+) = 5-amino-1-(5-phospho-D-ribosyl)imidazole-4-carboxylate [RHEA:13193]

Sub-pathway: 5-amino-1-(5-phospho-D-ribosyl)imidazole-4-carboxamide from 5-amino-1-(5-phospho-D-ribosyl)imidazole-4-carboxylate
Step 1 of 2: phosphoribosylaminoimidazolesuccinocarboxamide synthase (EC 6.3.2.6). Genes: purC (Halxa_1695, F8D4J9)
  5-amino-1-(5-phospho-D-ribosyl)imidazole-4-carboxylate + L-aspartate + ATP = (2S)-2-[5-amino-1-(5-phospho-beta-D-ribosyl)imidazole-4-carboxamido]succinate + ADP + phosphate + 2 H(+) [RHEA:22628]
Step 2 of 2: adenylosuccinate lyase (EC 4.3.2.2). Genes: Halxa_3652 (F8DB11)
  (2S)-2-[5-amino-1-(5-phospho-beta-D-ribosyl)imidazole-4-carboxamido]succinate = 5-amino-1-(5-phospho-beta-D-ribosyl)imidazole-4-carboxamide + fumarate [RHEA:23920]
  N(6)-(1,2-dicarboxyethyl)-AMP = fumarate + AMP [RHEA:16853]

Sub-pathway: IMP from 5-formamido-1-(5-phospho-D-ribosyl)imidazole-4-carboxamide
Step 1 of 1: IMP cyclohydrolase (EC 3.5.4.10). Genes: purO (Halxa_1460, F8D2V0)
  IMP + H2O = 5-formamido-1-(5-phospho-D-ribosyl)imidazole-4-carboxamide [RHEA:18445]

Sub-pathway: N(1)-(5-phospho-D-ribosyl)glycinamide from 5-phospho-alpha-D-ribose 1-diphosphate
Step 1 of 2: amidophosphoribosyltransferase (EC 2.4.2.14). Genes: purF (Halxa_4136, F8D4X9)
  5-phospho-beta-D-ribosylamine + L-glutamate + diphosphate = 5-phospho-alpha-D-ribose 1-diphosphate + L-glutamine + H2O [RHEA:14905]
Step 2 of 2: phosphoribosylamine--glycine ligase (EC 6.3.4.13). Genes: purD (Halxa_3115, F8D5Z9)
  5-phospho-beta-D-ribosylamine + glycine + ATP = N(1)-(5-phospho-beta-D-ribosyl)glycinamide + ADP + phosphate + H(+) [RHEA:17453]

Pathway: IMP biosynthesis via de novo pathway (purine metabolism) in Halopiger xanaduensis SH-6.
